Peptidoglycan recycling in Methylotenera mobilis JLW8

Class: Cell wall biogenesis. Proteins placed by automatic annotation (unreviewed entries).

Member: anhydro-N-acetylmuramic acid kinase (EC 2.7.1.170). Genes: anmK (Mmol_0198, C6WYY3)
  1,6-anhydro-N-acetyl-beta-muramate + ATP + H2O = N-acetyl-D-muramate 6-phosphate + ADP + H(+) [RHEA:24952]
Member: UDP-N-acetylmuramate L-alanyl-gamma-D-glutamyl-meso-2,6-diaminoheptanedioate ligase (EC 6.3.2.45). Genes: mpl (Mmol_2285, C6WTP6)
  UDP-N-acetyl-alpha-D-muramate + L-alanyl-gamma-D-glutamyl-meso-2,6-diaminopimelate + ATP = UDP-N-acetyl-alpha-D-muramoyl-L-alanyl-gamma-D-glutamyl-meso-2,6-diaminopimelate + ADP + phosphate + H(+) [RHEA:29563]
Other members. Genes: nagZ (Mmol_0727, C6WUN8)
